Protein ubiquitination in Pycnonotus jocosus

Class: Protein modification. Proteins placed by automatic annotation (unreviewed entries).

Member: non-specific serine/threonine protein kinase (EC 2.7.11.1). Genes: Dcaf1 (PYCJOC_R13432, A0A7L2NZ34)
  L-seryl-[protein] + ATP = O-phospho-L-seryl-[protein] + ADP + H(+) [RHEA:17989]
  L-threonyl-[protein] + ATP = O-phospho-L-threonyl-[protein] + ADP + H(+) [RHEA:46608]
Member: small monomeric GTPase (EC 3.6.5.2). Genes: Rab40c (PYCJOC_R13591, A0A7L2NMQ4)
  GTP + H2O = GDP + phosphate + H(+) [RHEA:19669]
Other members. Genes: Cbl (PYCJOC_R10696, A0A7L2NF78), Socs6 (PYCJOC_R03002, A0A7L2NFV9), Ubr2 (PYCJOC_R05725, A0A7L2NG73), Klhl22 (PYCJOC_R00408, A0A7L2NGB2), Rnf114 (PYCJOC_R07723, A0A7L2NGU9), Ifi35_1 (PYCJOC_R15348, A0A7L2NH67), Crbn (PYCJOC_R06932, A0A7L2NIH2), Dtx3l_0 (PYCJOC_R13258, A0A7L2NIS8), Asb12 (PYCJOC_R13865, A0A7L2NJH4), Ubac1 (PYCJOC_R06070, A0A7L2NJL6), Asb7 (PYCJOC_R10233, A0A7L2NKU1), Klhl36 (PYCJOC_R13478, A0A7L2NM25), Rnf43 (PYCJOC_R10813, A0A7L2NME5), Klhl3 (PYCJOC_R04029, A0A7L2NML0), Asb11 (PYCJOC_R05004, A0A7L2NMN8), Asb2 (PYCJOC_R05243, A0A7L2NMT8), Siah3 (PYCJOC_R00203, A0A7L2NP76), Uba6 (PYCJOC_R07318, A0A7L2NQ71), Rnf182_0 (PYCJOC_R06655, A0A7L2NQG9), Klhl21 (PYCJOC_R03516, A0A7L2NQW1), Socs4 (PYCJOC_R12868, A0A7L2NRE1), Spsb3 (PYCJOC_R02012, A0A7L2NS61), Dtx2 (PYCJOC_R13954, A0A7L2NT32), Asb14 (PYCJOC_R06220, A0A7L2NT69), Ube4a (PYCJOC_R08867, A0A7L2NTI9), Hectd1 (PYCJOC_R02756, A0A7L2NTK5), Fbxo45 (PYCJOC_R00023, A0A7L2NTT7), Klhl17 (PYCJOC_R05086, A0A7L2NTV9), Cul1 (PYCJOC_R01189, A0A7L2NUR4), Smurf1 (PYCJOC_R03104, A0A7L2NUY8), Tiparp (PYCJOC_R09214, A0A7L2NVJ2), Znrf3 (PYCJOC_R14064, A0A7L2NVP5), Asb6 (PYCJOC_R12041, A0A7L2NWT7), Fbxo31 (PYCJOC_R10448, A0A7L2NX46), Rnf146 (PYCJOC_R04409, A0A7L2NXZ8), Spsb1 (PYCJOC_R08913, A0A7L2NYW9), Ube4b (PYCJOC_R08907, A0A7L2NZ21), Hecw1 (PYCJOC_R05136, A0A7L2NZK4), March11 (PYCJOC_R11436, A0A7L2NZM1), Fbxo43 (PYCJOC_R14068, A0A7L2NZS1), Kctd21 (PYCJOC_R06825, A0A7L2NZY3), Dtx3l_1 (PYCJOC_R13264, A0A7L2P045), Trip12 (PYCJOC_R12969, A0A7L2P0V0), Mib1 (PYCJOC_R01257, A0A7L2P1U0), Siah2 (PYCJOC_R03172, A0A7L2P255), Rnf152 (PYCJOC_R05591, A0A7L2P2B6), Rnf182_1 (PYCJOC_R10504, A0A7L2P2Q7), Neurl2 (PYCJOC_R11602, A0A7L2P2S1), Spsb4 (PYCJOC_R12446, A0A7L2P417), Dtx1 (PYCJOC_R01453, A0A7L2P4D0), Cbll1 (PYCJOC_R01975, A0A7L2P4D2), Cish (PYCJOC_R01275, A0A7L2P4I8), Anapc16 (PYCJOC_R01785, A0A7L2P4J7), Rnf41_0 (PYCJOC_R04179, A0A7L2P4Y1), Mib2 (PYCJOC_R10659, A0A7L2P544), Uhrf1 (PYCJOC_R07954, A0A7L2P5L6), Asb4 (PYCJOC_R12378, A0A7L2P604), Rnf2 (PYCJOC_R10784, A0A7L2P6Q4), Rnf20 (PYCJOC_R10171, A0A7L2P704), Wsb1 (PYCJOC_R07914, A0A7L2P736), Asb10 (PYCJOC_R04650, A0A7L2P7F4), Asb1 (PYCJOC_R05545, A0A7L2P7V6), Rnf166 (PYCJOC_R02043, A0A7L2P872), Asb3 (PYCJOC_R12564, A0A7L2P882), Dtx3 (PYCJOC_R14643, A0A7L2P8A4), Anapc5 (PYCJOC_R07533, A0A7L2P8B4), Rnf185 (PYCJOC_R03132, A0A7L2P8M7), Cblb (PYCJOC_R01649, A0A7L2P8W5), Anapc2 (PYCJOC_R00316, A0A7L2P9N3), Ltn1_0 (PYCJOC_R12416, A0A7L2P9S6), Traf6 (PYCJOC_R13499, A0A7L2PA66), Mylip (PYCJOC_R14353, A0A7L2PAC7), Mkrn1_1 (PYCJOC_R11985, A0A7L2PAU5), Rnf138 (PYCJOC_R11501, A0A7L2PAW1), Socs2 (PYCJOC_R05231, A0A7L2PB20), Klhl15 (PYCJOC_R12322, A0A7L2PBL6), Socs1_1 (PYCJOC_R00652, A0A7L2PBN8), Asb5 (PYCJOC_R06733, A0A7L2PBV6), Ltn1_1 (PYCJOC_R12417, A0A7L2PCG2), Wsb2 (PYCJOC_R07137, A0A7L2PDJ4), Cul3 (PYCJOC_R08274, A0A7L2PDL9), Siah1 (PYCJOC_R07738, A0A7L2PDR0), Ddb1 (PYCJOC_R06012, A0A7L2PEN2), Ubr1 (PYCJOC_R06055, A0A7L2PEX2), Asb9 (PYCJOC_R09854, A0A7L2PFF3), Nedd4 (PYCJOC_R06319, A0A7L2PFS1), Socs5 (PYCJOC_R05425, A0A7L2PFW8), Cul4a (PYCJOC_R10980, A0A7L2PG34), Socs3 (PYCJOC_R07303, A0A7L2PG84), Prpf19 (PYCJOC_R06010, A0A7L2PGY4), Nedd4l (PYCJOC_R12625, A0A7L2PGZ9), Fbxo25 (PYCJOC_R06956, A0A7L2PH79), Sh3rf1 (PYCJOC_R08329, A0A7L2PHC8), Asb8 (PYCJOC_R09618, A0A7L2PHG1), Tulp4 (PYCJOC_R13419, A0A7L2PHU6), Fbxo5 (PYCJOC_R12609, A0A7L2PI24), March4 (PYCJOC_R12459, A0A7L2PIA5), Rad18 (PYCJOC_R13684, A0A7L2PIE0), Klhl25 (PYCJOC_R07358, A0A7L2PIJ6)
